Gluconeogenesis in Tepidanaerobacter acetatoxydans Re1

Genome GCF_000213235.1 (Clostridia); 2 of 6 orthologous groups present.

- PpsA, Phosphoenolpyruvate synthase/pyruvate phosphate dikinase (COG0574; EC 2.7.9.1;EC 2.7.9.2): TEPRE1_RS05555 (WP_013778187.1, 879 aa)
  pyruvate + phosphate + ATP = phosphoenolpyruvate + AMP + diphosphate + H(+); pyruvate + ATP + H2O = phosphoenolpyruvate + AMP + phosphate + 2 H(+)
- PckA, Phosphoenolpyruvate carboxykinase, ATP-dependent (COG1866; EC 4.1.1.49): TEPRE1_RS00845 (WP_013777303.1, 535 aa)
  oxaloacetate + ATP = phosphoenolpyruvate + ADP + CO2
Not found in this genome: PckG (COG1274), Fbp (COG0158), FbpC (COG3855), SuhB (COG0483)
